Organism: Miscanthus sinensis
Source: MapMan bin assignment (PLAZA 5.0)

Genes assigned to this bin (6):
Misin11G214800, Misin04G041800, Misin12G203200, Misin02G373700, Misin03G017900, Misin01G389700

MapMan bin: Carbohydrate metabolism > nucleotide sugar biosynthesis > UDP-L-arabinose biosynthesis > UDP-D-xylose 4-epimerase
Identifier: 3.13.7.1
Parent bin: Carbohydrate metabolism > nucleotide sugar biosynthesis > UDP-L-arabinose biosynthesis
